Organism: Manihot esculenta
Source: MapMan bin assignment (MapMan store resource 540)

Genes assigned to this bin (30):
- LOC110605869 (AP2-like ethylene-responsive transcription factor CRL5)
- LOC110610557 (AP2-like ethylene-responsive transcription factor At1g79700)
- LOC110613208 (AP2-like ethylene-responsive transcription factor At1g16060)
- LOC110613333 (AP2-like ethylene-responsive transcription factor AIL1)
- LOC110613860 (ethylene-responsive transcription factor RAP2-7)
- LOC110614886 (AP2-like ethylene-responsive transcription factor ANT)
- LOC110615343 (AP2-like ethylene-responsive transcription factor At1g79700)
- LOC110617813 (AP2-like ethylene-responsive transcription factor At1g16060)
- LOC110618596 (floral homeotic protein APETALA 2)
- LOC110623718 (AP2-like ethylene-responsive transcription factor At2g41710)
- LOC110624124 (uncharacterized LOC110624124)
- LOC110624455 (ethylene-responsive transcription factor WRI1)
- LOC110624472 (APETALA2-like protein 3)
- LOC110625037 (floral homeotic protein APETALA 2)
- LOC110625464 (AP2-like ethylene-responsive transcription factor AIL1)
- LOC110626784 (ethylene-responsive transcription factor RAP2-7)
- LOC110627460 (AP2-like ethylene-responsive transcription factor ANT)
- LOC110627898 (AP2-like ethylene-responsive transcription factor AIL6)
- LOC110628854 (AP2-like ethylene-responsive transcription factor BBM2)
- LOC110628919 (floral homeotic protein APETALA 2)
- LOC110629087 (floral homeotic protein APETALA 2)
- LOC110629118 (AP2-like ethylene-responsive transcription factor AIL6)
- LOC110630286 (AP2-like ethylene-responsive transcription factor BBM2)
- LOC110630859 (AP2-like ethylene-responsive transcription factor AIL5)
- LOC110631247 (AP2-like ethylene-responsive transcription factor PLT2)
- LOC122724501 (APETALA2-like protein 3)
- manes.06g167000
- manes.12g108900
- manes.13g048400
- manes.13g108800

MapMan bin: RNA biosynthesis > transcriptional regulation > AP2/ERF  transcription factor superfamily > transcription factor (AP2)
Identifier: 15.5.7.3
Parent bin: RNA biosynthesis > transcriptional regulation > AP2/ERF  transcription factor superfamily
